Glycine biosynthesis in Thermomonospora curvata DSM 43183

Class: Amino-acid biosynthesis. Proteins placed by automatic annotation (unreviewed entries).

Sub-pathway: glycine from L-serine
Step 1 of 1: glycine hydroxymethyltransferase (EC 2.1.2.1). Genes: glyA (Tcur_3847, D1AD68)
  (6R)-5,10-methylene-5,6,7,8-tetrahydrofolate + glycine + H2O = (6S)-5,6,7,8-tetrahydrofolate + L-serine [RHEA:15481]
